EMBL GEMs Chlamydia suis: Transport, Outer Membrane
Organism: Chlamydia suis
5 reactions and 1 gene.
The model file names no subsystems; reactions are grouped by the subsystem or pathway that their identifiers have in BiGG, VMH, KEGG or MetaCyc, so a group may be only a fragment of its pathway.

reaction | equation | compartment | EC | gene rule | PMID
DDCAtexi: Fatty acid (dodecanoate) transport via facilitated irreversible diffusion (extracellular to periplasm) | Dodecanoate (n-C12:0) [extracellular space] => Dodecanoate (n-C12:0) [periplasm] | several | - | - | -
GUAtex: Guanine transport via diffusion (extracellular to periplasm) | Guanine [extracellular space] <=> Guanine [periplasm] | several | - | B6E82_RS03270 | -
K2L4Atex: KDO(2)-lipid IV A transport via vector (periplasm to extracellular) | KDO(2)-lipid IV(A) [periplasm] => KDO(2)-lipid IV(A) [extracellular space] | several | - | - | -
PHEMEtiex: Protoheme transport irreversible out via diffusion (periplasm to extracellular) | Protoheme [periplasm] => Protoheme [extracellular space] | several | - | - | -
TOLtex: Toluene  outer membrane porin transport | Toluene [extracellular space] <=> Toluene [periplasm] | several | - | B6E82_RS03270 | -